# Fat digestion and absorption - Panthera leo (lion)
KEGG pathway plez04975
Organism: Panthera leo (lion) (Eukaryotes > Animals > Mammals > Carnivora)
Derived from the reference map by orthology, which does not show that the pathway is active here.
Class: Organismal Systems > Digestive system

Interactions and regulation (reference wiring, genes placed by orthology)
* FABP2 binds Fatty acid.
* FABP1 binds Fatty acid.

Genes
* ACAT1 (122200057): acetyl-CoA C-acetyltransferase [K00626; EC 2.3.1.9]
* ACAT2 (122220561): acetyl-CoA C-acetyltransferase [K00626; EC 2.3.1.9]
* PLA2G12B (122202156): secretory phospholipase A2 [K01047; EC 3.1.1.4]
* PLA2G1B (122203439): secretory phospholipase A2 [K01047; EC 3.1.1.4]
* PLA2G3 (122203940): secretory phospholipase A2 [K01047; EC 3.1.1.4]
* 122209554: secretory phospholipase A2 [K01047; EC 3.1.1.4]
* PLA2G2C (122227286): secretory phospholipase A2 [K01047; EC 3.1.1.4]
* PLA2G2D (122227475): secretory phospholipase A2 [K01047; EC 3.1.1.4]
* PLA2G2F (122227590): secretory phospholipase A2 [K01047; EC 3.1.1.4]
* 122228107: secretory phospholipase A2 [K01047; EC 3.1.1.4]
* PLA2G5 (122228296): secretory phospholipase A2 [K01047; EC 3.1.1.4]
* PLPP2 (122213643): phospholipid phosphatase [K01080; EC 3.1.3.4, 3.1.3.113, 3.1.3.114, 3.1.3.115]
* PLPP1 (122219965): phospholipid phosphatase [K01080; EC 3.1.3.4, 3.1.3.113, 3.1.3.114, 3.1.3.115]
* PLPP3 (122227327): phospholipid phosphatase [K01080; EC 3.1.3.4, 3.1.3.113, 3.1.3.114, 3.1.3.115]
* ABCA1 (122204417): ATP-binding cassette, subfamily A (ABC1), member 1 [K05641]
* ABCG5 (122215991): ATP-binding cassette, subfamily G (WHITE), member 5 (sterolin 1) [K05683]
* ABCG8 (122215993): ATP-binding cassette, subfamily G (WHITE), member 8 (sterolin 2) [K05684]
* CD36 (122206880): CD36 antigen [K06259]
* SLC27A4 (122204820): solute carrier family 27 (fatty acid transporter), member 1/4 [K08745; EC 6.2.1.-]
* SLC27A1 (122214148): solute carrier family 27 (fatty acid transporter), member 1/4 [K08745; EC 6.2.1.-]
* FABP1 (122215092): fatty acid-binding protein 1, liver [K08750]
* FABP2 (122217916): fatty acid-binding protein 2, intestinal [K08751]
* APOA1 (122199807): apolipoprotein A-I [K08757]
* APOA4 (122199767): apolipoprotein A-IV [K08760]
* DGAT1 (122210964): diacylglycerol O-acyltransferase 1 [K11155; EC 2.3.1.20, 2.3.1.75, 2.3.1.76]
* DGAT2 (122199213): diacylglycerol O-acyltransferase 2 [K11160; EC 2.3.1.20, 2.3.1.75]
* CEL (122204927): bile salt-stimulated lipase [K12298; EC 3.1.1.3, 3.1.1.13]
* AGPAT2 (122204811): lysophosphatidate acyltransferase [K13509; EC 2.3.1.51]
* AGPAT1 (122219739): lysophosphatidate acyltransferase [K13509; EC 2.3.1.51]
* SCARB1 (122204165): scavenger receptor class B, member 1 [K13885]
* PNLIP (122202173): pancreatic triacylglycerol lipase [K14073; EC 3.1.1.3]
* PNLIPRP1 (122202176): pancreatic lipase-related protein 1 [K14074; EC 3.1.1.3]
* 122202101: pancreatic lipase-related protein 2 [K14075; EC 3.1.1.3]
* LIPF (122202244): gastric triacylglycerol lipase [K14452; EC 3.1.1.3]
* GOT2 (122208427): aspartate aminotransferase, mitochondrial [K14455; EC 2.6.1.1]
* MOGAT3 (122209925): 2-acylglycerol O-acyltransferase 3 [K14456; EC 2.3.1.20, 2.3.1.22]
* MOGAT2 (122199210): 2-acylglycerol O-acyltransferase 2 [K14457; EC 2.3.1.22]
* CLPS (122218993): colipase [K14460]
* NPC1L1 (122205099): Niemann-Pick C1-like protein 1 [K14461]
* APOB (122216575): apolipoprotein B [K14462]
* MTTP (122218018): microsomal triglyceride transfer protein large subunit [K14463]
